# Photosynthesis > photophosphorylation > photosystem II > photosynthetic acclimation > regulatory phosphorylation > phosphatase (PBCP)

Organism: Cardamine hirsuta
Source: MapMan bin assignment (PLAZA 5.0)

Genes assigned to this bin (1):
- CARHR123490

Identifier: 1.1.1.5.1.4
Parent bin: Photosynthesis > photophosphorylation > photosystem II > photosynthetic acclimation > regulatory phosphorylation
